Aminoacyl-tRNA biosynthesis - Fragaria vesca (woodland strawberry)
KEGG pathway fve00970
Organism: Fragaria vesca (woodland strawberry) (Eukaryotes > Plants > Eudicots > Rose family)
Derived from the reference map by orthology, which does not show that the pathway is active here.
Class: Genetic Information Processing > Translation

## Reactions
L-Tyrosine => L-Tyrosyl-tRNA(Tyr). ATP + L-Tyrosine + tRNA(Tyr) <=> AMP + Diphosphate + L-Tyrosyl-tRNA(Tyr) (R02918, EC 6.1.1.1). Catalysed by tyrosyl-tRNA synthetase: 101306331, 101306542, 101303425.
L-Alanine => L-Alanyl-tRNA. ATP + L-Alanine + tRNA(Ala) <=> AMP + Diphosphate + L-Alanyl-tRNA (R03038, EC 6.1.1.7). Catalysed by alanyl-tRNA synthetase: 101293245, 101294552.
L-Arginine => L-Arginyl-tRNA(Arg). ATP + L-Arginine + tRNA(Arg) <=> AMP + Diphosphate + L-Arginyl-tRNA(Arg) (R03646, EC 6.1.1.19). Catalysed by arginyl-tRNA synthetase: 101299410, 101297172.
L-Asparagine => L-Asparaginyl-tRNA(Asn). ATP + L-Asparagine + tRNA(Asn) <=> AMP + Diphosphate + L-Asparaginyl-tRNA(Asn) (R03648, EC 6.1.1.22). Catalysed by asparaginyl-tRNA synthetase: 101311319, 101296929, 101294833.
L-Asparaginyl-tRNA(Asn) => L-Aspartyl-tRNA(Asn). L-Asparaginyl-tRNA(Asn) + L-Glutamate + Orthophosphate + ADP <=> L-Aspartyl-tRNA(Asn) + L-Glutamine + ATP + H2O (R04212, EC 6.3.5.6). Catalysed by aspartyl-tRNA(Asn)/glutamyl-tRNA(Gln) amidotransferase subunit A: 101308043; aspartyl-tRNA(Asn)/glutamyl-tRNA(Gln) amidotransferase subunit B: 101310688; aspartyl-tRNA(Asn)/glutamyl-tRNA(Gln) amidotransferase subunit C: 101292567.
L-Cysteine => L-Cysteinyl-tRNA(Cys). ATP + L-Cysteine + tRNA(Cys) <=> AMP + Diphosphate + L-Cysteinyl-tRNA(Cys) (R03650, EC 6.1.1.16). Catalysed by cysteinyl-tRNA synthetase: 101304247, 101308966.
L-Glutamine => Glutaminyl-tRNA. ATP + L-Glutamine + tRNA(Gln) <=> AMP + Diphosphate + Glutaminyl-tRNA (R03652, EC 6.1.1.18). Catalysed by glutaminyl-tRNA synthetase: 101309543.
Glutaminyl-tRNA => L-Glutamyl-tRNA(Gln). Glutaminyl-tRNA + L-Glutamate + Orthophosphate + ADP <=> L-Glutamyl-tRNA(Gln) + L-Glutamine + ATP + H2O (R03905, EC 6.3.5.7). Catalysed by aspartyl-tRNA(Asn)/glutamyl-tRNA(Gln) amidotransferase subunit A: 101308043; aspartyl-tRNA(Asn)/glutamyl-tRNA(Gln) amidotransferase subunit B: 101310688; aspartyl-tRNA(Asn)/glutamyl-tRNA(Gln) amidotransferase subunit C: 101292567.
Glycine => Glycyl-tRNA(Gly). ATP + Glycine + tRNA(Gly) <=> AMP + Diphosphate + Glycyl-tRNA(Gly) (R03654, EC 6.1.1.14). Catalysed by glycyl-tRNA synthetase: 101291789; glycyl-tRNA synthetase: 101314215.
L-Histidine => L-Histidyl-tRNA(His). ATP + L-Histidine + tRNA(His) <=> AMP + Diphosphate + L-Histidyl-tRNA(His) (R03655, EC 6.1.1.21). Catalysed by histidyl-tRNA synthetase: 101304051, 101301462.
L-Isoleucine => L-Isoleucyl-tRNA(Ile). ATP + L-Isoleucine + tRNA(Ile) <=> AMP + Diphosphate + L-Isoleucyl-tRNA(Ile) (R03656, EC 6.1.1.5). Catalysed by isoleucyl-tRNA synthetase: 101295034, 101308369.
L-Leucine => L-Leucyl-tRNA. ATP + L-Leucine + tRNA(Leu) <=> AMP + Diphosphate + L-Leucyl-tRNA (R03657, EC 6.1.1.4). Catalysed by leucyl-tRNA synthetase: 101293524, 101303981, 105351367, 101305555, 101305261, 105351169.
L-Lysine => L-Lysyl-tRNA. ATP + L-Lysine + tRNA(Lys) <=> AMP + Diphosphate + L-Lysyl-tRNA (R03658, EC 6.1.1.6). Catalysed by lysyl-tRNA synthetase, class II: 101294053, 101307578, 101314546.
L-Methionine => L-Methionyl-tRNA. ATP + L-Methionine + tRNA(Met) <=> AMP + Diphosphate + L-Methionyl-tRNA (R03659, EC 6.1.1.10). Catalysed by methionyl-tRNA synthetase: 101297342, 101301893.
L-Methionyl-tRNA + 10-Formyltetrahydrofolate <=> Tetrahydrofolate + N-Formylmethionyl-tRNA (R03940, EC 2.1.2.9). Catalysed by methionyl-tRNA formyltransferase: 101312782.
L-Phenylalanine => L-Phenylalanyl-tRNA(Phe). ATP + L-Phenylalanine + tRNA(Phe) <=> AMP + Diphosphate + L-Phenylalanyl-tRNA(Phe) (R03660, EC 6.1.1.20). Catalysed by phenylalanyl-tRNA synthetase alpha chain: 101301440, 101310086, 101296266; phenylalanyl-tRNA synthetase beta chain: 101300147.
L-Proline => L-Prolyl-tRNA(Pro). ATP + L-Proline + tRNA(Pro) <=> AMP + Diphosphate + L-Prolyl-tRNA(Pro) (R03661, EC 6.1.1.15). Catalysed by prolyl-tRNA synthetase: 101291333, 101305457, 101307525, 101294494.
L-Serine => L-Seryl-tRNA(Ser). ATP + L-Serine + tRNA(Ser) <=> AMP + Diphosphate + L-Seryl-tRNA(Ser) (R03662, EC 6.1.1.11). Catalysed by seryl-tRNA synthetase: 101298334, 101296674.
L-Threonine => L-Threonyl-tRNA(Thr). ATP + L-Threonine + tRNA(Thr) <=> AMP + Diphosphate + L-Threonyl-tRNA(Thr) (R03663, EC 6.1.1.3). Catalysed by threonyl-tRNA synthetase: 101313581, 101311748, 101306153.
L-Tryptophan => L-Tryptophanyl-tRNA(Trp). ATP + L-Tryptophan + tRNA(Trp) <=> AMP + Diphosphate + L-Tryptophanyl-tRNA(Trp) (R03664, EC 6.1.1.2). Catalysed by tryptophanyl-tRNA synthetase: 101296539, 101310887.
L-Valine => L-Valyl-tRNA(Val). ATP + L-Valine + tRNA(Val) <=> AMP + Diphosphate + L-Valyl-tRNA(Val) (R03665, EC 6.1.1.9). Catalysed by valyl-tRNA synthetase: 101312966, 101303279.
L-Aspartate => L-Aspartyl-tRNA(Asp). tRNA(Asp) + L-Aspartate + ATP <=> L-Aspartyl-tRNA(Asp) + Diphosphate + AMP (R05577, EC 6.1.1.12). Catalysed by aspartyl-tRNA synthetase: 101309612; aspartyl-tRNA synthetase: 101292913.
L-Glutamate => L-Glutamyl-tRNA(Glu). tRNA(Glu) + L-Glutamate + ATP <=> L-Glutamyl-tRNA(Glu) + Diphosphate + AMP (R05578, EC 6.1.1.17). Catalysed by glutamyl-tRNA synthetase: 101292363, 101296571, 101311103.
L-Serine => L-Seryl-tRNA(Sec). ATP + L-Serine + tRNA(Sec) <=> AMP + Diphosphate + L-Seryl-tRNA(Sec) (R08218, EC 6.1.1.11). Catalysed by seryl-tRNA synthetase: 101298334, 101296674.

## Other genes on the map
trnA-UGC (10251572): tRNA-Ala [K14218]
trnA-UGC (10251597): tRNA-Ala [K14218]
trnR-ACG (10251576): tRNA-Arg [K14219]
trnR-ACG (10251593): tRNA-Arg [K14219]
trnR-UCU (10251489): tRNA-Arg [K14219]
trnN-GUU (10251577): tRNA-Asn [K14220]
trnN-GUU (10251592): tRNA-Asn [K14220]
trnD-GUC (10251501): tRNA-Asp [K14221]
trnC-GCA (10251498): tRNA-Cys [K14222]
trnQ-UUG (10251484): tRNA-Gln [K14223]
trnE-UUC (10251503): tRNA-Glu [K14224]
trnG-GCC (10251488): tRNA-Gly [K14225]
trnG-UCC (10251509): tRNA-Gly [K14225]
trnH-GUG (10251546): tRNA-His [K14226]
trnI-GAU (10251571): tRNA-Ile [K14227]
trnI-GAU (10251598): tRNA-Ile [K14227]
trnL-UAG (10251581): tRNA-Leu [K14228]
trnL-UAA (10251518): tRNA-Leu [K14228]
trnL-CAA (10251566): tRNA-Leu [K14228]
trnL-CAA (10251605): tRNA-Leu [K14228]
trnK-UUU (10251481): tRNA-Lys [K14229]
trnI-CAU (10251564): tRNA-Ile [K14230]
trnI-CAU (10251607): tRNA-Ile [K14230]
trnfM-CAU (10251510): tRNA-Met [K14230]
trnM-CAU (10251524): tRNA-Met [K14230]
trnF-GAA (10251519): tRNA-Phe [K14231]
trnP-UGG (10251540): tRNA-Pro [K14232]
trnS-GCU (10251487): tRNA-Ser [K14233]
trnS-UGA (10251507): tRNA-Ser [K14233]
trnS-GGA (10251515): tRNA-Ser [K14233]
trnT-GGU (10251504): tRNA-Thr [K14234]
trnT-UGU (10251517): tRNA-Thr [K14234]
trnW-CCA (10251539): tRNA-Trp [K14235]
trnY-GUA (10251502): tRNA-Tyr [K14236]
trnV-UAC (10251523): tRNA-Val [K14237]
trnV-GAC (10251569): tRNA-Val [K14237]
trnV-GAC (10251601): tRNA-Val [K14237]
